# Amino acid metabolism > biosynthesis > glutamate family > glutamate-derived amino acids > proline

Organism: Quercus lobata
Source: MapMan bin assignment (PLAZA 5.0)

Amino acid metabolism > biosynthesis > glutamate family > glutamate-derived amino acids > proline > main pathway (4):
- P5CR (pyrroline-5- carboxylate (P5C) reductase)
- QL07p028781
- QL08p061656
- QL08p061661

Amino acid metabolism > biosynthesis > glutamate family > glutamate-derived amino acids > proline > alternative pathway (1):
- DELTA-OAT (ornithine-delta-aminotransferase)

Identifier: 4.1.1.1.4
Parent bin: Amino acid metabolism > biosynthesis > glutamate family > glutamate-derived amino acids
Child terms with annotated genes: Amino acid metabolism > biosynthesis > glutamate family > glutamate-derived amino acids > proline > main pathway (4); Amino acid metabolism > biosynthesis > glutamate family > glutamate-derived amino acids > proline > alternative pathway (1)
